Tetrahydrofolate interconversion in Dehalogenimonas formicexedens

Class: One-carbon metabolism. Proteins placed by automatic annotation (unreviewed entries).

Member: glycine hydroxymethyltransferase (EC 2.1.2.1). Genes: glyA (Dform_01543, A0A1P8F8T7)
  (6R)-5,10-methylene-5,6,7,8-tetrahydrofolate + glycine + H2O = (6S)-5,6,7,8-tetrahydrofolate + L-serine [RHEA:15481]
Member: formate--tetrahydrofolate ligase (EC 6.3.4.3). Genes: fhs (Dform_00881, A0A1P8F6W9)
  (6S)-5,6,7,8-tetrahydrofolate + formate + ATP = (6R)-10-formyltetrahydrofolate + ADP + phosphate [RHEA:20221]
Member: methylenetetrahydrofolate dehydrogenase (NADP(+)) (EC 1.5.1.5); methenyltetrahydrofolate cyclohydrolase (EC 3.5.4.9). Genes: folD (Dform_00884, A0A1P8F715)
  (6R)-5,10-methylene-5,6,7,8-tetrahydrofolate + NADP(+) = (6R)-5,10-methenyltetrahydrofolate + NADPH [RHEA:22812]
  (6R)-5,10-methenyltetrahydrofolate + H2O = (6R)-10-formyltetrahydrofolate + H(+) [RHEA:23700]
